Organism: Rattus norvegicus (translated from human by orthology)

Regulation collected from pathway and interaction resources:
1. Signalling regulators without a cited paper, each activates [this gene product]: A0A8I6G5P0, Eif1, Eif1-ps8, Eif1a, Eif1ax, Eif5, Eif5b, Eif6, Rps6kb1 [Wang]
2. E2f4 regulates transcription of [this gene product] [HTRIdb; PMID 17531812]
3. Binding partners, no direction known: A0A0U1RVI9 [HINT, Wang; PMID 23636399, 25901680, 25957688, 26155016, 27665925, 28723557, 28732596, 29143818, 29875412, 31080011, 31160784, 32268098, 32680882, 32687489, 32744497, 32883864, 32908316, 32995777, 33009412, 33208940, 33289941, 33908345, 35489072, 35732735, 36259929, 36302773, 36321656, 36951107, 37020024, 37733586, 37802027, 37992713, 38227611, 38287194, 38641729]; A0A8I6G7P2 [HINT, Wang; PMID 23636399, 25901680, 25957688, 26155016, 27665925, 28723557, 28732596, 29143818, 29875412, 31080011, 31160784, 32268098, 32680882, 32687489, 32744497, 32883864, 32908316, 32995777, 33009412, 33208940, 33289941, 33908345, 35489072, 35732735, 36259929, 36321656, 36951107, 37020024, 37733586, 37802027, 37992713, 38227611, 38287194, 38641729]; D3ZT78 [HINT, Wang; PMID 23636399, 25901680, 25957688, 26155016, 27665925, 28723557, 28732596, 29143818, 29875412, 31080011, 31160784, 32268098, 32680882, 32687489, 32744497, 32883864, 32908316, 32995777, 33009412, 33208940, 33289941, 33908345, 35489072, 35732735, 36259929, 36302773, 36321656, 36951107, 37020024, 37733586, 37802027, 37992713, 38227611, 38287194, 38641729]; Eif3a [HINT, Wang; PMID 32680882, 32883864, 33289941, 35489072, 38287194, 38641729]; Rps11 [HINT, Wang; PMID 20951136, 35271311]; Rps15a [HINT, Wang; PMID 23636399, 25901680, 25957688, 26155016, 27665925, 28723557, 28732596, 29143818, 29875412, 31080011, 31160784, 32268098, 32680882, 32687489, 32744497, 32883864, 32908316, 32995777, 33009412, 33208940, 33289941, 33908345, 35489072, 35732735, 36259929, 36321656, 36951107, 37020024, 37733586, 37802027, 37992713, 38227611, 38287194, 38641729]; Rps15al2 [HINT, Wang; PMID 23636399, 25901680, 25957688, 26155016, 27665925, 28723557, 28732596, 29143818, 29875412, 31080011, 31160784, 32268098, 32680882, 32687489, 32744497, 32883864, 32908316, 32995777, 33009412, 33208940, 33289941, 33908345, 35489072, 35732735, 36259929, 36321656, 36951107, 37020024, 37733586, 37802027, 37992713, 38227611, 38287194, 38641729]; Rps15al4 [HINT, Wang; PMID 23636399, 25901680, 25957688, 26155016, 27665925, 28723557, 28732596, 29143818, 29875412, 31080011, 31160784, 32268098, 32680882, 32687489, 32744497, 32883864, 32908316, 32995777, 33009412, 33208940, 33289941, 33908345, 35489072, 35732735, 36259929, 36321656, 36951107, 37020024, 37733586, 37802027, 37992713, 38227611, 38287194, 38641729]; Rps17 [HINT, Wang; PMID 25901680, 27665925, 28723557, 31080011, 32268098, 33289941, 36302773]; Rps2 [HINT, Wang; PMID 23636399, 25901680, 25957688, 26155016, 27665925, 28723557, 28732596, 29143818, 29875412, 31080011, 31160784, 32268098, 32680882, 32687489, 32744497, 32883864, 32908316, 32995777, 33009412, 33208940, 33289941, 33908345, 35489072, 35732735, 36259929, 36302773, 36321656, 36951107, 37020024, 37733586, 37802027, 37992713, 38227611, 38287194, 38641729]; Rps27 [HINT, Wang; PMID 23636399, 25901680, 25957688, 26155016, 27665925, 28723557, 28732596, 29143818, 29875412, 31080011, 31160784, 32268098, 32680882, 32687489, 32744497, 32883864, 32908316, 32995777, 33009412, 33208940, 33289941, 33908345, 35489072, 35732735, 36259929, 36321656, 36951107, 37020024, 37733586, 37802027, 37992713, 38227611, 38287194, 38641729]; Rps27l [HINT, Wang; PMID 23636399, 25901680, 25957688, 26155016, 27665925, 28723557, 28732596, 29143818, 29875412, 31080011, 31160784, 32268098, 32680882, 32687489, 32744497, 32883864, 32908316, 32995777, 33009412, 33208940, 33289941, 33908345, 35489072, 35732735, 36259929, 36321656, 36951107, 37020024, 37733586, 37802027, 37992713, 38227611, 38287194, 38641729]; Rps27l3 [HINT, Wang; PMID 23636399, 25901680, 25957688, 26155016, 27665925, 28723557, 28732596, 29143818, 29875412, 31080011, 31160784, 32268098, 32680882, 32687489, 32744497, 32883864, 32908316, 32995777, 33009412, 33208940, 33289941, 33908345, 35489072, 35732735, 36259929, 36321656, 36951107, 37020024, 37733586, 37802027, 37992713, 38227611, 38287194, 38641729]; Rps5 [HINT, Wang; PMID 31160784]; Rps9 [HINT, Wang; PMID 25957688, 26155016, 28732596, 29143818, 29875412, 31160784, 32680882]

Target: Rps21-ps1
Identifier: D3ZSE0